Pathway: Bacterial invasion of epithelial cells - Anopheles moucheti
KEGG pathway amou05100
Organism: Anopheles moucheti (Eukaryotes > Animals > Insects > Diptera)
Projected from a reference pathway through KEGG orthologs, so not all of it need apply to this organism.
Only part of this genome's gene assignments is listed here.
Class: Human Diseases > Infectious disease: bacterial

Interactions and regulation (reference wiring, genes placed by orthology):
arm is linked to alpha-Cat (relation type not given).
Src64B activates Cortactin and Fak.
Cortactin activates shi.
mys activates Ilk.
Ilk phosphorylates Pax.
Pax activates 128298423 [ACTB_G1] group (128298423 [ACTB_G1], 128298622 [ACTB_G1], 128298819 [ACTB_G1], 128298900 [ACTB_G1], 128299011 [ACTB_G1], 128299032 [ACTB_G1], 128299179 [ACTB_G1], 128300474 [ACTB_G1], 128304573 [ACTB_G1], 128307303 [ACTB_G1]).
Pi3K21B/Pi3K92E activates Cdc42.
Cdc42 activates WASp.
WASp activates Arp2 group (Arp2, Arp3, Arpc5, Arpc4, Arpc3A, Arpc1, Arpc2).
Arp2 group activates 128298423 [ACTB_G1] group.
Crk activates mbc.
mbc activates RhoL group (RhoL, Mtl, Rac1, 128303162 [RAC1]).
Ced-12 activates mbc.
Rho1 activates 128298423 [ACTB_G1] group.
Vinc activates 128298423 [ACTB_G1] group.

Genes:
Pi3K92E (128306871): phosphatidylinositol 4,5-bisphosphate 3-kinase catalytic subunit beta isoform [K00922; EC 2.7.1.153]
shi (128297161): dynamin isoform X1 [K01528; EC 3.6.5.5]
arm (128306427): catenin beta 1 [K02105]
Pi3K21B (128300726): phosphoinositide-3-kinase regulatory subunit alpha/beta/delta [K02649]
RhoL (128297824): ras-like GTP-binding protein RhoL [K04392]
Mtl (128298588): ras-related C3 botulinum toxin substrate 1 [K04392]
128303162: ras-like GTP-binding protein RhoL [K04392]
Rac1 (128305300): ras-related protein Rac1 [K04392]
Cdc42 (128299902): cdc42 homolog [K04393]
Crk (128303461): C-crk adapter molecule crk [K04438]
Rho1 (128301438): ras-like GTP-binding protein Rho1 isoform X1 [K04513]
Chc (128298652): clathrin heavy chain [K04646]
Cbl (128302285): E3 ubiquitin-protein ligase CBL isoform X1 [K04707; EC 2.3.2.27]
alpha-Cat (128297109): catenin alpha [K05691]
128298423: actin-1 [K05692]
128298622: actin, muscle-type A2-like [K05692]
128298819: actin, muscle-type A2-like [K05692]
128298900: actin-87E [K05692]
128299011: actin-1-like [K05692]
128299032: actin-3, muscle-specific-like [K05692]
128299179: actin, indirect flight muscle-like [K05692]
128300474: uncharacterized protein LOC128300474 [K05692]
128304573: actin, muscle [K05692]
128307303: actin-5C [K05692]
Vinc (128300909): vinculin isoform X1 [K05700]
Src64B (128300619): tyrosine-protein kinase Src64B [K05704; EC 2.7.10.2]
mys (128306539): integrin beta-PS [K05719]
Fak (128299157): uncharacterized protein LOC128299157 [K05725; EC 2.7.10.2]
Arpc5 (128303776): actin related protein 2/3 complex, subunit 5 [K05754]
Arpc4 (128302162): actin related protein 2/3 complex, subunit 4 [K05755]
Arpc3A (128309377): actin related protein 2/3 complex, subunit 3 [K05756]
Arpc1 (128301679): actin related protein 2/3 complex, subunit 1A/1B [K05757]
Arpc2 (128305432): actin related protein 2/3 complex, subunit 2 [K05758]
Pax (128304474): paxillin [K05760]
Cortactin (128310098): cortactin [K06106]
Ilk (128301700): integrin-linked protein kinase [K06272; EC 2.7.11.1]
Shc (128299722): SHC-transforming protein 1 [K06279]
Ced-12 (128302155): engulfment and cell motility protein 1 [K12366]
mbc (128299235): dedicator of cytokinesis protein 1 [K13708]
PolZ2 (128298082): mitotic spindle assembly checkpoint protein MAD2B [K13728]
Septin2 (128310123): septin-2 [K16939]
Septin1 (128298995): septin-1 [K16942]
Arp2 (128306385): actin-related protein 2 isoform X1 [K17260]
Arp3 (128305903): actin-related protein 3 [K18584]
WASp (128307360): neural Wiskott-Aldrich syndrome protein [K23612]
